modelBCMVA (27410/27410-2020-group-project-group-7_vibrio-natriegens): Oxidative Phosphorylation
Organism: Vibrio natriegens NBRC 15636 = ATCC 14048 = DSM 759
39 reactions and 65 genes.
The model file names no subsystems; reactions are grouped by the subsystem or pathway that their identifiers have in BiGG, VMH, KEGG or MetaCyc, so a group may be only a fragment of its pathway.

1. ATP synthase (four protons for one ATP) (periplasm) (ATPS4rpp), EC 3.6.3.14
   ADP [cytosol] + Phosphate [cytosol] + 4 H+ [periplasm] -> ATP [cytosol] + 3 H+ [cytosol] + H2O [cytosol]
   Genes: WP_020335243.1 or (WP_002540812.1 and WP_014233412.1 and WP_014233414.1) or (WP_014233411.1 and WP_014233412.1 and WP_014233413.1 and WP_014233414.1 and WP_014233417.1 and WP_020333565.1) or (WP_014233411.1 and WP_014233412.1 and WP_014233413.1 and WP_014233414.1 and WP_014233416.1 and WP_014233417.1 and WP_020333565.1) or (WP_014233411.1 and WP_014233412.1 and WP_014233413.1 and WP_014233414.1 and WP_014233416.1 and WP_014233417.1 and WP_014233418.1 and WP_020333565.1)

2. Cytochrome oxidase bd (ubiquinol-8: 2 protons) (CYTBD)
   2 H+ [cytosol] + 0.5 O2 [cytosol] + Ubiquinol-8 [cytosol] -> H2O [cytosol] + Ubiquinone-8 [cytosol] + 2 H+ [extracellular space]
   Genes: WP_014231356.1 and WP_020332892.1

3. Cytochrome oxidase bd (ubiquinol-8: 2 protons) (periplasm) (CYTBDpp)
   2 H+ [cytosol] + 0.5 O2 [cytosol] + Ubiquinol-8 [cytosol] -> H2O [cytosol] + Ubiquinone-8 [cytosol] + 2 H+ [periplasm]
   Genes: WP_020332892.1 or (WP_014231356.1 and WP_020332892.1)

4. Cytochrome oxidase bo3 (ubiquinol-8: 2.5 protons) (CYTBO3)
   2.5 H+ [cytosol] + 0.5 O2 [cytosol] + Ubiquinol-8 [cytosol] -> H2O [cytosol] + Ubiquinone-8 [cytosol] + 2.5 H+ [extracellular space]
   Genes: WP_014234374.1 and WP_014234375.1 and WP_014234376.1 and WP_024372973.1

5. Cytochrome oxidase bo3 (ubiquinol-8: 4 protons) (periplasm) (CYTBO3_4pp)
   4 H+ [cytosol] + 0.5 O2 [cytosol] + Ubiquinol-8 [cytosol] -> H2O [cytosol] + Ubiquinone-8 [cytosol] + 4 H+ [periplasm]
   Genes: WP_014234374.1 or (WP_014234375.1 and WP_024372973.1) or (WP_014234374.1 and WP_014234376.1 and WP_024372973.1) or (WP_014234375.1 and WP_014234376.1 and WP_024372973.1) or (WP_014234374.1 and WP_014234375.1 and WP_014234376.1 and WP_024372973.1)

6. Formate dehydrogenase (quinone-8) (periplasm) (FDH4pp)
   2 H+ [cytosol] + Ubiquinone-8 [cytosol] + Formate [periplasm] -> Ubiquinol-8 [cytosol] + CO2 [periplasm] + H+ [periplasm]
   Genes: WP_014231816.1

7. Glycerol-3-phosphate dehydrogenase (ubiquinone-8) (G3PD5)
   Glycerol 3-phosphate + Ubiquinone-8 -> Dihydroxyacetone phosphate + Ubiquinol-8  (cytosol)
   Genes: WP_020334320.1

8. Glucose dehydrogenase (ubiquinone-8 as acceptor) (periplasm) (GLCDpp)
   Ubiquinone-8 [cytosol] + D-Glucose [periplasm] + H2O [periplasm] -> Ubiquinol-8 [cytosol] + D-Gluconate [periplasm] + H+ [periplasm]
   Genes: WP_020335282.1

9. D-lactate dehydrogenase (LDH_D2)
   D-Lactate + Ubiquinone-8 -> Pyruvate + Ubiquinol-8  (cytosol)
   Genes: WP_020334824.1

10. L-Lactate dehydrogenase (ubiquinone) (L_LACD2), EC 1.1.2.3
   L-Lactate + Ubiquinone-8 -> Pyruvate + Ubiquinol-8  (cytosol)
   Genes: WP_014234939.1

11. NADH dehydrogenase (ubiquinone-8 ) (NADH5)
   H+ + NADH + Ubiquinone-8 -> NAD+ + Ubiquinol-8  (cytosol)
   Genes: WP_014231278.1 or WP_031779262.1

12. NADPH Quinone Reductase (Ubiquinone-8) (NADPHQR2)
   H+ + NADPH + Ubiquinone-8 -> NADP+ + Ubiquinol-8  (cytosol)
   Genes: WP_020333957.1 or WP_152490538.1

13. NAD transhydrogenase (NADTRHD), EC 1.6.1.3
   NAD+ + NADPH -> NADH + NADP+  (cytosol)
   Genes: WP_014233300.1 or (WP_014234219.1 and WP_020334871.1)

14. Nitrite Reductase (NADH) (NTRIR2x), EC 1.7.1.4
   5 H+ + 3 NADH + Nitrite -> 2 H2O + 3 NAD+ + Ammonium  (cytosol)
   Genes: WP_020333805.1 or WP_020334835.1 or WP_076633424.1 or (WP_014233998.1 and WP_014234175.1) or (WP_014234175.1 and WP_020334835.1)

15. Succinate dehyrdogenase (SUCD4)
   FADH2 + Ubiquinone-8 -> FAD + Ubiquinol-8  (cytosol)
   Genes: WP_014231146.1 and WP_014231148.1 and WP_014231149.1

16. NAD(P) transhydrogenase (THD2), EC 1.6.1.1
   NADH [cytosol] + NADP+ [cytosol] + 2 H+ [extracellular space] -> 2 H+ [cytosol] + NAD+ [cytosol] + NADPH [cytosol]
   Genes: WP_014234219.1 and WP_020334871.1

17. NAD(P) transhydrogenase (periplasm) (THD2pp), EC 1.6.1.1
   NADH [cytosol] + NADP+ [cytosol] + 2 H+ [periplasm] -> 2 H+ [cytosol] + NAD+ [cytosol] + NADPH [cytosol]
   Genes: WP_014234219.1 and WP_020334871.1

18. Thioredoxin reductase (NADPH) (TRDR), EC 1.8.1.9
   H+ + NADPH + Oxidized thioredoxin -> NADP+ + Reduced thioredoxin  (cytosol)
   Genes: WP_020333015.1 or WP_020334841.1 or WP_020335019.1 or WP_020336073.1 or WP_020336074.1 or WP_020336075.1 or (WP_014233348.1 and WP_020333015.1) or (WP_020333015.1 and WP_020334841.1)

19. CYO1b
   0.5 O2 + 2 Ferrocytochrome c C42H53FeN8O6S2 -> H2O + 2 Ferricytochrome c  (cytosol)
   Genes: (WP_020333285.1 and WP_020333286.1 and WP_020333287.1) or (WP_014231840.1 and WP_020333285.1 and WP_020333286.1 and WP_020333287.1) or (WP_014234644.1 and WP_020335300.1 and WP_020335301.1 and WP_020335302.1)

20. CYO1 KT (CYO1_KT)
   2 H+ [cytosol] + Ubiquinol-8 [cytosol] + 2 Ferricytochrome c [cytosol] -> Ubiquinone-8 [cytosol] + 2 H+ [periplasm] + 2 Ferrocytochrome c C42H53FeN8O6S2 [cytosol]
   Genes: WP_014230783.1 and WP_014230784.1 and WP_014230785.1

21. Cytochrome oxidase bd (menaquinol-8: 2 protons) (periplasm) (CYTBD2pp)
   2 H+ [cytosol] + Menaquinol 8 [cytosol] + 0.5 O2 [cytosol] -> H2O [cytosol] + Menaquinone 8 [cytosol] + 2 H+ [periplasm]
   Genes: WP_020336271.1 or (WP_014231356.1 and WP_020332892.1)

22. Formate Dehydrogenase (menaquinone-8) (periplasm) (FDH5pp)
   2 H+ [cytosol] + Menaquinone 8 [cytosol] + Formate [periplasm] -> Menaquinol 8 [cytosol] + CO2 [periplasm] + H+ [periplasm]
   Genes: WP_014231816.1

23. Dimethyl sulfoxide reductase (Menaquinol 8) (DMSOR1e)
   Menaquinol 8 [cytosol] + Dimethyl sulfoxide [extracellular space] -> Menaquinone 8 [cytosol] + Dimethyl sulfide [extracellular space] + H2O [extracellular space]
   Genes: WP_020335107.1 and WP_024372614.1

24. L-Lactate dehydrogenase (menaquinone) (L_LACD3), EC 1.1.2.3
   L-Lactate + Menaquinone 8 -> Menaquinol 8 + Pyruvate  (cytosol)
   Genes: WP_014234939.1

25. Dimethyl sulfoxide reductase (Menaquinol 8) (periplasm) (DMSOR1pp)
   Menaquinol 8 [cytosol] + Dimethyl sulfoxide [periplasm] -> Menaquinone 8 [cytosol] + Dimethyl sulfide [periplasm] + H2O [periplasm]
   Genes: WP_020335107.1 or WP_024372614.1 or (WP_020335107.1 and WP_024372614.1)

26. NADH dehydrogenase (menaquinone-8 & 0 protons) (NADH10)
   H+ + Menaquinone 8 + NADH -> Menaquinol 8 + NAD+  (cytosol)
   Genes: WP_014231278.1 or WP_014232727.1 or WP_031779262.1

27. Tetrathionate Dehydrogenase menaquinone 8  periplasm (TETDHpp1)
   Menaquinol 8 [cytosol] + Tetrathionate [periplasm] -> Menaquinone 8 [cytosol] + 2 H+ [periplasm] + 2 Thiosulfate [periplasm]

28. NADH dehydrogenase (menaquinone-8 & 2 protons) (NADH7), EC 1.6.5.3
   3 H+ [cytosol] + Menaquinone 8 [cytosol] + NADH [cytosol] -> Menaquinol 8 [cytosol] + NAD+ [cytosol] + 2 H+ [extracellular space]
   Genes: WP_031779262.1

29. Trimethylamine N-oxide reductase (menaquinol 8) (TMAOR1e)
   Menaquinol 8 [cytosol] + H+ [extracellular space] + Trimethylamine N-oxide [extracellular space] -> Menaquinone 8 [cytosol] + H2O [extracellular space] + Trimethylamine [extracellular space]
   Genes: (WP_020332960.1 and WP_020332961.1) or (WP_020335107.1 and WP_024372614.1)

30. NADPH Quinone Reductase (Menaquinone-8) (NADPHQR3)
   H+ + Menaquinone 8 + NADPH -> Menaquinol 8 + NADP+  (cytosol)
   Genes: WP_014232727.1

31. Trimethylamine N-oxide reductase (menaquinol 8) (periplasm) (TMAOR1pp)
   Menaquinol 8 [cytosol] + H+ [periplasm] + Trimethylamine N-oxide [periplasm] -> Menaquinone 8 [cytosol] + H2O [periplasm] + Trimethylamine [periplasm]
   Genes: WP_020335107.1 or WP_024372614.1 or (WP_020332960.1 and WP_020332961.1) or (WP_020335107.1 and WP_024372614.1)

32. Dimethyl sulfoxide reductase (Demethylmenaquinol 8) (DMSOR2e)
   2-Demethylmenaquinol 8 [cytosol] + Dimethyl sulfoxide [extracellular space] -> 2-Demethylmenaquinone 8 [cytosol] + Dimethyl sulfide [extracellular space] + H2O [extracellular space]
   Genes: WP_020335107.1 and WP_024372614.1

33. NADH dehydrogenase (demethylmenaquinone-8 & 2.8 protons) (NADH8), EC 1.6.5.3
   2-Demethylmenaquinone 8 [cytosol] + 3.8 H+ [cytosol] + NADH [cytosol] -> 2-Demethylmenaquinol 8 [cytosol] + NAD+ [cytosol] + 2.8 H+ [extracellular space]
   Genes: WP_031779262.1

34. Dimethyl sulfoxide reductase (Demethylmenaquinol 8) (periplasm) (DMSOR2pp)
   2-Demethylmenaquinol 8 [cytosol] + Dimethyl sulfoxide [periplasm] -> 2-Demethylmenaquinone 8 [cytosol] + Dimethyl sulfide [periplasm] + H2O [periplasm]
   Genes: WP_020335107.1 or WP_024372614.1 or (WP_020335107.1 and WP_024372614.1)

35. NADH dehydrogenase (demethylmenaquinone-8 & 0 protons) (NADH9)
   2-Demethylmenaquinone 8 + H+ + NADH -> 2-Demethylmenaquinol 8 + NAD+  (cytosol)
   Genes: WP_014231278.1 or WP_031779262.1

36. Trimethylamine N-oxide reductase (demethylmenaquinol 8) (TMAOR2e)
   2-Demethylmenaquinol 8 [cytosol] + H+ [extracellular space] + Trimethylamine N-oxide [extracellular space] -> 2-Demethylmenaquinone 8 [cytosol] + H2O [extracellular space] + Trimethylamine [extracellular space]
   Genes: (WP_020332960.1 and WP_020332961.1) or (WP_020335107.1 and WP_024372614.1)

37. Trimethylamine N-oxide reductase (demethylmenaquinol 8) (periplasm) (TMAOR2pp)
   2-Demethylmenaquinol 8 [cytosol] + H+ [periplasm] + Trimethylamine N-oxide [periplasm] -> 2-Demethylmenaquinone 8 [cytosol] + H2O [periplasm] + Trimethylamine [periplasm]
   Genes: WP_020335107.1 or WP_024372614.1 or (WP_020332960.1 and WP_020332961.1) or (WP_020335107.1 and WP_024372614.1)

38. Fumarate reductase (FRD7)
   Fumarate + Ubiquinol-8 -> Ubiquinone-8 + Succinate  (cytosol)
   Genes: WP_014233228.1 and WP_014233229.1 and WP_020336198.1 and WP_020336199.1

39. Succinate dehydrogenase (irreversible) (SUCDi)
   Ubiquinone-8 + Succinate -> Fumarate + Ubiquinol-8  (cytosol)
   Genes: (WP_014231148.1 and WP_014231149.1) or (WP_014231146.1 and WP_014231148.1 and WP_014231149.1) or (WP_014231147.1 and WP_014231148.1 and WP_014231149.1) or (WP_014231146.1 and WP_014231147.1 and WP_014231148.1 and WP_014231149.1)